L-cysteine biosynthesis in Streptomyces fulvorobeus

Class: Amino-acid biosynthesis. Proteins placed by automatic annotation (unreviewed entries).

Sub-pathway: L-cysteine from L-homocysteine and L-serine
Step 1 of 2: cystathionine beta-synthase (EC 4.2.1.22). Genes: Sfulv_23750 (A0A7J0C6G8)
  L-homocysteine + L-serine = L,L-cystathionine + H2O [RHEA:10112]
